Organism: Schrenkiella parvula
Source: MapMan bin assignment (PLAZA 5.0)

N-linked (55):
Sp5g05360 Sp1g04440 Sp6g29100 Sp1g15040 Sp7g19230 Sp3g29800 Sp5g22470 Sp2g26900 Sp6g35240 Sp1g29380 Sp1g10170 Sp1g18280 Sp4g21890 Sp7g37480 Sp5g20510 Sp1g36600 Sp1g27890 Sp7g15350 Sp1g06290 Sp3g23770 Sp1g23450 Sp4g08330 Sp3g17360 Sp6g20460 Sp6g17380
Sp1g10370 Sp5g31550 Sp6g20470 Sp2g30020 Sp3g06170 Sp7g03590 Sp4g22540 Sp5g33830 Sp5g29500 Sp1g21980 Sp6g18190 Sp1g00110 Sp6g20480 Sp3g19120 Sp4g26740 Sp4g23760 Sp2g02750 Sp1g38230 Sp1g35110 Sp7g15880 Sp6g24690 Sp5g16230 Sp4g29690 Sp6g40070 Sp1g14730
Sp5g27060 Sp5g07200 Sp3g29780 Sp3g29790 Sp2g13170

O-linked (18):
Sp4g04390, Sp5g14090, Sp4g04380, Sp5g30240, Sp7g19140, Sp6g30520, Sp4g17820, Sp1g21650, Sp6g15490, Sp7g29910, SpUn0103_0030, Sp2g22280, Sp5g29920, Sp1g17270, Sp3g09780, Sp3g03150, Sp3g04180, Sp2g25800

MapMan bin: Protein modification > glycosylation
Identifier: 18.1
Parent bin: Protein modification
Child terms with annotated genes: Protein modification > glycosylation > N-linked glycosylation (55); Protein modification > glycosylation > O-linked glycosylation (18)
